Glyoxylate cycle in Streptosporangium album

Class: Carbohydrate metabolism. Proteins placed by automatic annotation (unreviewed entries).

Sub-pathway: (S)-malate from isocitrate
Step 2 of 2: malate synthase (EC 2.3.3.9). Genes: FHR32_005176 (A0A7W7WC21)
  glyoxylate + acetyl-CoA + H2O = (S)-malate + CoA + H(+) [RHEA:18181]
